Organism: Amborella trichopoda
Source: MapMan bin assignment (PLAZA 5.0)

Subunit alpha (1):
ATR0751G086

Subunit beta (1):
ATR0661G171

MapMan bin: RNA biosynthesis > RNA polymerase II-dependent transcription > transcription initiation > TFIIf basal transcription factor heterodimer
Identifier: 15.3.3.4
Parent bin: RNA biosynthesis > RNA polymerase II-dependent transcription > transcription initiation
Child terms with annotated genes: RNA biosynthesis > RNA polymerase II-dependent transcription > transcription initiation > TFIIf basal transcription factor heterodimer > subunit alpha (1); RNA biosynthesis > RNA polymerase II-dependent transcription > transcription initiation > TFIIf basal transcription factor heterodimer > subunit beta (1)
